Organism: Marinobacterium mangrovicola. Proteins placed by automatic annotation (unreviewed entries).

Sub-pathway: protein N(6)-(lipoyl)lysine from octanoyl-[acyl-carrier-protein]
Step 1 of 2: lipoyl(octanoyl) transferase (EC 2.3.1.181). Genes: lipB (CLV83_2846, A0A4R1GGS2)
  octanoyl-[ACP] + L-lysyl-[protein] = N(6)-octanoyl-L-lysyl-[protein] + holo-[ACP] + H(+) [RHEA:17665]
Step 2 of 2: lipoyl synthase (EC 2.8.1.8). Genes: lipA (CLV83_2845, A0A4R1GCW7)
  [[Fe-S] cluster scaffold protein carrying a second [4Fe-4S](2+) cluster] + N(6)-octanoyl-L-lysyl-[protein] + 2 oxidized [2Fe-2S]-[ferredoxin] + 2 S-adenosyl-L-methionine + 4 H(+) = [[Fe-S] cluster scaffold protein] + N(6)-[(R)-dihydrolipoyl]-L-lysyl-[protein] + 4 Fe(3+) + 2 hydrogen sulfide + 2 5'-deoxyadenosine + 2 L-methionine + 2 reduced [2Fe-2S]-[ferredoxin] [RHEA:16585]

Pathway: protein lipoylation via endogenous pathway (protein modification) in Marinobacterium mangrovicola.
